Galactose metabolism in Nicoletella semolina

Class: Carbohydrate metabolism. Proteins placed by automatic annotation (unreviewed entries).

Member: UDP-glucose 4-epimerase (EC 5.1.3.2). Genes: EV693_1049 (A0A4R2N9W9)
  UDP-alpha-D-glucose = UDP-alpha-D-galactose [RHEA:22168]
